UDP-alpha-D-glucuronate biosynthesis in Cupriavidus cauae

Class: Nucleotide-sugar biosynthesis. Proteins placed by automatic annotation (unreviewed entries).

Sub-pathway: UDP-alpha-D-glucuronate from UDP-alpha-D-glucose
Step 1 of 1: UDP-glucose 6-dehydrogenase (EC 1.1.1.22). Genes: F1599_19240 (A0A5M8AAE3), F1599_00780 (A0A5M8BFG5)
  UDP-alpha-D-glucose + 2 NAD(+) + H2O = UDP-alpha-D-glucuronate + 2 NADH + 3 H(+) [RHEA:23596]
